Recognition of fungal and bacterial pathogens and immunity response

Organism: Juglans regia
Source: Plant Reactome R-JRE-9611432; GO: response to stress (GO:0006950)

Inferred computationally, by protein orthology, from the curated rice pathway; names of forms and residue numbers follow that pathway's proteins.

Parent pathway: Responses to stimuli: biotic stimuli and stresses

Steps, following the curated links (steps without a link are placed after those that make their inputs):

Reaction 1: Fungal recognition by LYP6 step 3: activation of Rac1
Inputs: GTP [cytosol] + Rac1GTPase:GDP [plasma membrane]
Outputs: GDP [cytosol] + Rac1GTPase:GTP [plasma membrane]
Enzyme or catalyst: chitin:LYP6:phospho-CERK1:RacGEF1 [plasma membrane], guanyl-nucleotide exchange factor activity
Where:
  Rac1GTPase:GDP = complex of Homologues of RAC1, GDP
  Homologues of RAC1 = any of RAC1 (LOC108981276), RAC1 (LOC108986802)
  Rac1GTPase:GTP = complex of Homologues of RAC1
  chitin:LYP6:phospho-CERK1:RacGEF1 = complex of chitin:LYP6, Homologues of phosphorylated-CERK1, Ghost homologue of RacGEF1
  chitin:LYP6 = complex of Ghost homologue of LYP6, chitin (from fungal pathogen)
  chitin (from fungal pathogen) = complex of GlcNAc
  GlcNAc = aldehydo-N-acetyl-D-glucosamine
  Homologues of phosphorylated-CERK1 = any of phospho-phosphorylated-CERK1 (Jr01_18560), phospho-phosphorylated-CERK1 (LOC109011642), phospho-phosphorylated-CERK1 (LOC109011643), phospho-phosphorylated-CERK1 (Jr10_13750)
  phospho-phosphorylated-CERK1 (Jr01_18560): with phosphorylated residue
  phospho-phosphorylated-CERK1 (LOC109011642): with phosphorylated residue
  phospho-phosphorylated-CERK1 (LOC109011643): with phosphorylated residue
  phospho-phosphorylated-CERK1 (Jr10_13750): with phosphorylated residue
Followed by: step 7

Reaction 2: Fungal recognition by LYP4 step 3: activation of Rac1
Inputs: GTP [cytosol] + Rac1GTPase:GDP [plasma membrane]
Outputs: GDP [cytosol] + Rac1GTPase:GTP [plasma membrane]
Enzyme or catalyst: chitin:LYP4:phospho-CERK1:RacGEF1 [plasma membrane], guanyl-nucleotide exchange factor activity
Where:
  chitin:LYP4:phospho-CERK1:RacGEF1 = complex of chitin:LYP4, Homologues of phosphorylated-CERK1, Ghost homologue of RacGEF1
  chitin:LYP4 = complex of Ghost homologue of LYP4, chitin (from fungal pathogen)
Followed by: step 7

Reaction 3: Fungal recognition Step 3: activation of Rac1 by Chitin: CEBiP:-phospho-CERK1:RacGEF1
Inputs: GTP [cytosol] + 2 Rac1GTPase:GDP [plasma membrane]
Outputs: GDP [cytosol] + Rac1GTPase:GTP [plasma membrane]
Enzyme or catalyst: Chitin:CEBiP:PhosCERK1:RacGEF1 [plasma membrane], guanyl-nucleotide exchange factor activity
Where:
  Chitin:CEBiP:PhosCERK1:RacGEF1 = complex of Ghost homologue of RacGEF1, Homologues of phosphorylated-CERK1, 2xCEBiP:Chitin
  2xCEBiP:Chitin = complex of 2 Ghost homologue of CEBiP, chitin (from fungal pathogen)
Followed by: step 7

Reaction 4: Bacterial pathogen recognition by LYP4 step 3: activation of Rac1
Inputs: GTP [cytosol] + Rac1GTPase:GDP [plasma membrane]
Outputs: GDP [cytosol] + Rac1GTPase:GTP [plasma membrane]
Enzyme or catalyst: peptidoglycan:LYP4:Phospho-CERK1:RacGEF1: [plasma membrane], guanyl-nucleotide exchange factor activity
Where:
  peptidoglycan:LYP4:Phospho-CERK1:RacGEF1: = complex of peptidoglycan:LYP4, Homologues of phosphorylated-CERK1, Ghost homologue of RacGEF1
  peptidoglycan:LYP4 = complex of Ghost homologue of LYP4, Peptidoglycan (from bacterial pathogen)
  Peptidoglycan (from bacterial pathogen) = complex of peptidoglycan
  peptidoglycan (as a complex) = complex of peptidoglycan
Followed by: step 7

Reaction 5: dephosphorylation of Rac1:GTP
Inputs: GDP [cytosol] + Rac1GTPase:GTP [plasma membrane]
Outputs: GTP [cytosol] + Rac1GTPase:GDP [plasma membrane]
Activators (+): Homologues of SPIN6 [nucleoplasm]
Where:
  Homologues of SPIN6 = any of Jr05_14030, Jr05_14020, Jr05_14000, Jr05_14010, LOC108994647

Reaction 6: Bacterial recognition by LYP6 step3:activation of Rac1 by LYP6:phospho-CERK1:RacGEF1
Inputs: GTP [cytosol] + Rac1GTPase:GDP [plasma membrane]
Outputs: GDP [cytosol] + Rac1GTPase:GTP [plasma membrane]
Enzyme or catalyst: peptidoglycan:LYP6:phospho-CERK1:RacGEF1: [plasma membrane], GTP-dependent protein kinase activity (EC 2.7.11)
Where:
  peptidoglycan:LYP6:phospho-CERK1:RacGEF1: = complex of peptidoglycan:LYP6, Homologues of phosphorylated-CERK1, Ghost homologue of RacGEF1
  peptidoglycan:LYP6 = complex of Ghost homologue of LYP6, Peptidoglycan (from bacterial pathogen)
Followed by: step 7

Reaction 7: RBOHB generate superoxide in plasma membrane in response to biotic stress
Inputs: O2 + NADPH
Outputs: NADP+ + H+ + O2.-
Location: cytosol
Enzyme or catalyst: phospho-phosphorylated-RBOHB (LOC109012719) [plasma membrane], oxidoreductase activity, acting on NAD(P)H (EC 1.6)
Where:
  O2.- = superoxide
  phospho-phosphorylated-RBOHB (LOC109012719): with phosphorylated residue

Reaction 8: phosphorylation of SPL11
Inputs: Homologues of SPL11
Outputs: Homologues of phosphorylated-SPL11
Location: nucleoplasm
Enzyme or catalyst: Homologues of SPIN6, protein kinase activity
Where:
  Homologues of SPL11 = any of SPL11 (LOC108998999), SPL11 (LOC108992985)
  Homologues of phosphorylated-SPL11 = any of phospho-phosphorylated-SPL11 (LOC108998999), phospho-phosphorylated-SPL11 (LOC108992985)
  phospho-phosphorylated-SPL11 (LOC108998999): with phosphorylated residue
  phospho-phosphorylated-SPL11 (LOC108992985): with phosphorylated residue

Reaction 9: ubiquitination of SPIN6
Inputs: Homologues of SPIN6
Outputs: Homologues of SPIN6 ubi
Location: nucleoplasm
Enzyme or catalyst: Homologues of phosphorylated-SPL11, ubiquitin-ubiquitin ligase activity
Where:
  Homologues of SPIN6 ubi = any of Jr05_14030 {ubiquitinylated lysine}, Jr05_14020 {ubiquitinylated lysine}, Jr05_14000 {ubiquitinylated lysine}, Jr05_14010 {ubiquitinylated lysine}, LOC108994647 {ubiquitinylated lysine}

Reaction 10: Superoxide dismutase cytosol
Inputs: H+ + O2.-
Outputs: O2 + H2O2
Location: cytosol
Enzyme or catalyst: Homologues of copper/zinc superoxide dismutase, superoxide dismutase copper chaperone activity
Where:
  Homologues of copper/zinc superoxide dismutase = any of Jr11_01560, Jr08_22130, Jr11_01580, Jr08_23070, LOC109021219, Jr11_01570
Follows, from another pathway: RBOHs generate superoxide from oxygen in plasma membrane (in Generation of superoxide radicals)
Leads on, in another pathway, to: Catalase cytosol (in Removal of superoxide radicals)

Reaction 11: phosphorylation of RBOHB by SDS2 complex
Inputs: RBOHB (LOC109012719)
Outputs: phospho-phosphorylated-RBOHB (LOC109012719)
Location: plasma membrane
Enzyme or catalyst: Homologues of phosphorylated-RLCK176 [cytosol], protein kinase activity
Where:
  Homologues of phosphorylated-RLCK176 = any of phospho-phosphorylated-RLCK176 (Jr14_11160), phospho-phosphorylated-RLCK176 (Jr14_11150), phospho-phosphorylated-RLCK176 (Jr14_11140)
  phospho-phosphorylated-RLCK176 (Jr14_11160): with phosphorylated residue
  phospho-phosphorylated-RLCK176 (Jr14_11150): with phosphorylated residue
  phospho-phosphorylated-RLCK176 (Jr14_11140): with phosphorylated residue

Participating genes (23): Jr01_18560, Jr05_14000, Jr05_14010, Jr05_14020, Jr05_14030, Jr08_22130, Jr08_23070, Jr10_13750, Jr11_01560, Jr11_01570, Jr11_01580, Jr14_11140, Jr14_11150, Jr14_11160, LOC108981276, LOC108986802, LOC108992985, LOC108994647, LOC108998999, LOC109011642, LOC109011643, LOC109012719, LOC109021219